# Ribosome - Sporomusa sphaeroides
KEGG pathway ssph03010
Organism: Sporomusa sphaeroides (Prokaryotes > Bacteria > other Bacillota > Sporomusa)
Derived from the reference map by orthology, which does not show that the pathway is active here.
Class: Genetic Information Processing > Translation

Genes:
SPSPH_000210: 16S ribosomal RNA [K01977]
SPSPH_000270: 16S ribosomal RNA [K01977]
SPSPH_003950: 16S ribosomal RNA [K01977]
SPSPH_007190: 16S ribosomal RNA [K01977]
SPSPH_012240: 16S ribosomal RNA [K01977]
SPSPH_020150: 16S ribosomal RNA [K01977]
SPSPH_024490: 16S ribosomal RNA [K01977]
SPSPH_024540: 16S ribosomal RNA [K01977]
SPSPH_028430: 16S ribosomal RNA [K01977]
SPSPH_028550: 16S ribosomal RNA [K01977]
SPSPH_037630: 16S ribosomal RNA [K01977]
SPSPH_041310: 16S ribosomal RNA [K01977]
SPSPH_000230: 23S ribosomal RNA [K01980]
SPSPH_000300: 23S ribosomal RNA [K01980]
SPSPH_004000: 23S ribosomal RNA [K01980]
SPSPH_007220: 23S ribosomal RNA [K01980]
SPSPH_012270: 23S ribosomal RNA [K01980]
SPSPH_024450: 23S ribosomal RNA [K01980]
SPSPH_024510: 23S ribosomal RNA [K01980]
SPSPH_028410: 23S ribosomal RNA [K01980]
SPSPH_028540: 23S ribosomal RNA [K01980]
SPSPH_037610: 23S ribosomal RNA [K01980]
SPSPH_041300: 23S ribosomal RNA [K01980]
SPSPH_000220: 5S ribosomal RNA [K01985]
SPSPH_000280: 5S ribosomal RNA [K01985]
SPSPH_000310: 5S ribosomal RNA [K01985]
SPSPH_003980: 5S ribosomal RNA [K01985]
SPSPH_004010: 5S ribosomal RNA [K01985]
SPSPH_007210: 5S ribosomal RNA [K01985]
SPSPH_012250: 5S ribosomal RNA [K01985]
SPSPH_024460: 5S ribosomal RNA [K01985]
SPSPH_028420: 5S ribosomal RNA [K01985]
SPSPH_037620: 5S ribosomal RNA [K01985]
ispH (SPSPH_018940): (GenBank) 4-hydroxy-3-methylbut-2-enyl diphosphate reductase [K02945]
rpsB (SPSPH_017570): (GenBank) 30S ribosomal protein S2 [K02967]
rpsC (SPSPH_004710): (GenBank) 30S ribosomal protein S3 [K02982]
rpsD (SPSPH_004920): (GenBank) 30S ribosomal protein S4 [K02986]
rpsE (SPSPH_004820): (GenBank) 30S ribosomal protein S5 [K02988]
rpsF (SPSPH_046210): (GenBank) 30S ribosomal protein S6 [K02990]
rpsG (SPSPH_004610): (GenBank) 30S ribosomal protein S7 [K02992]
rpsH (SPSPH_004790): (GenBank) 30S ribosomal protein S8 [K02994]
rpsI (SPSPH_005000): (GenBank) 30S ribosomal protein S9 [K02996]
rpsJ (SPSPH_004640): (GenBank) 30S ribosomal protein S10 [K02946]
rpsK (SPSPH_004910): (GenBank) 30S ribosomal protein S11 [K02948]
rpsL (SPSPH_004600): (GenBank) 30S ribosomal protein S12 [K02950]
rpsM (SPSPH_004900): (GenBank) 30S ribosomal protein S13 [K02952]
rpsN1 (SPSPH_004780): (GenBank) 30S ribosomal protein S14 [K02954]
rpsO (SPSPH_017800): (GenBank) 30S ribosomal protein S15 [K02956]
rpsP (SPSPH_016890): (GenBank) 30S ribosomal protein S16 [K02959]
rpsQ (SPSPH_004740): (GenBank) 30S ribosomal protein S17 [K02961]
rpsR (SPSPH_046190): (GenBank) 30S ribosomal protein S18 [K02963]
rpsS (SPSPH_004690): (GenBank) 30S ribosomal protein S19 [K02965]
rpsT (SPSPH_019240): (GenBank) 30S ribosomal protein S20 [K02968]
rpsU (SPSPH_019390): (GenBank) 30S ribosomal protein S21 [K02970]
rplA (SPSPH_004540): (GenBank) 50S ribosomal protein L1 [K02863]
rplB (SPSPH_004680): (GenBank) 50S ribosomal protein L2 [K02886]
rplC (SPSPH_004650): (GenBank) 50S ribosomal protein L3 [K02906]
rplD (SPSPH_004660): (GenBank) 50S ribosomal protein L4 [K02926]
rplE (SPSPH_004770): (GenBank) 50S ribosomal protein L5 [K02931]
rplF (SPSPH_004800): (GenBank) 50S ribosomal protein L6 [K02933]
rplGB (SPSPH_004590): (GenBank) Ribosome-associated protein L7Ae-like protein [K07590]
rplI (SPSPH_046150): (GenBank) 50S ribosomal protein L9 [K02939]
rplJ (SPSPH_004550): (GenBank) 50S ribosomal protein L10 [K02864]
rplK (SPSPH_004530): (GenBank) 50S ribosomal protein L11 [K02867]
rplL (SPSPH_004560): (GenBank) 50S ribosomal protein L7/L12 [K02935]
rplM (SPSPH_004990): (GenBank) 50S ribosomal protein L13 [K02871]
rplN (SPSPH_004750): (GenBank) 50S ribosomal protein L14 [K02874]
rplO (SPSPH_004840): (GenBank) 50S ribosomal protein L15 [K02876]
rplP (SPSPH_004720): (GenBank) 50S ribosomal protein L16 [K02878]
rplQ (SPSPH_004940): (GenBank) 50S ribosomal protein L17 [K02879]
rplR (SPSPH_004810): (GenBank) 50S ribosomal protein L18 [K02881]
rplS (SPSPH_016950): (GenBank) 50S ribosomal protein L19 [K02884]
rplT (SPSPH_019940): (GenBank) 50S ribosomal protein L20 [K02887]
rplU (SPSPH_014880): (GenBank) 50S ribosomal protein L21 [K02888]
rplV (SPSPH_004700): (GenBank) 50S ribosomal protein L22 [K02890]
rplW (SPSPH_004670): (GenBank) 50S ribosomal protein L23 [K02892]
rplX (SPSPH_004760): (GenBank) 50S ribosomal protein L24 [K02895]
rpmA (SPSPH_014900): (GenBank) 50S ribosomal protein L27 [K02899]
rpmB (SPSPH_021510): (GenBank) 50S ribosomal protein L28 [K02902]
rpmC (SPSPH_004730): (GenBank) 50S ribosomal protein L29 [K02904]
rpmD (SPSPH_004830): (GenBank) 50S ribosomal protein L30 [K02907]
rpmE (SPSPH_033970): (GenBank) 50S ribosomal protein L31 [K02909]
rpmF (SPSPH_016720): (GenBank) 50S ribosomal protein L32 [K02911]
rpmGA (SPSPH_004490): (GenBank) 50S ribosomal protein L33 1 [K02913]
rpmI (SPSPH_019930): (GenBank) 50S ribosomal protein L35 [K02916]
